Lysine degradation - Nostoc linckia
KEGG pathway nlk00310
Organism: Nostoc linckia (Prokaryotes > Bacteria > Cyanobacteriota > Nostoc)
The steps and any description are KEGG's general ones. This genome's genes are matched to them by orthology.
Only part of this genome's gene assignments is listed here.
Class: Metabolism > Amino acid metabolism

Reactions:
  Enzyme N6-(dihydrolipoyl)lysine => Enzyme N6-(lipoyl)lysine. Enzyme N6-(dihydrolipoyl)lysine + NAD+ <=> Enzyme N6-(lipoyl)lysine + NADH + H+ (R07618, EC 1.8.1.4). Catalysed by dihydrolipoyl dehydrogenase: NIES25_53380.
  L-Lysine <=> (3S)-3,6-Diaminohexanoate (R00461, EC 5.4.3.2). Catalysed by lysine 2,3-aminomutase: kamA (NIES25_02060).
  4-Trimethylammoniobutanal => 4-Trimethylammoniobutanoate. 4-Trimethylammoniobutanal + NAD+ + H2O <=> 4-Trimethylammoniobutanoate + NADH + H+ (R03283, EC 1.2.1.3). Catalysed by aldehyde dehydrogenase (NAD+): NIES25_21780.
